major CHO metabolism > synthesis > sucrose
Eucalyptus grandis, MapMan bin assignment (MapMan 3, Phytozome 201)

Identifier: 2.1.1.1004
Parent bin: major CHO metabolism > synthesis > sucrose

Genes assigned to this bin (1):
- glucose-1,6-bisp
